Organism: Punica granatum
Source: MapMan bin assignment (PLAZA 5.0)

Genes assigned to this bin (1):
- PGR102G1366

MapMan bin: Cell cycle organisation > mitosis and meiosis > sister chromatid separation > spindle assembly checkpoint machinery > checkpoint protein (MAD2)
Identifier: 13.3.4.5.4
Parent bin: Cell cycle organisation > mitosis and meiosis > sister chromatid separation > spindle assembly checkpoint machinery
